Exchange and demand reactions in Pantoea stewartii
Subsystem of Pantoea.stewartii_5_model (LanCong07/maize), a genome-scale metabolic model of Pantoea stewartii. It holds 3 reactions.

Boundary reactions, extracellular space, both ways: Cellobiose; D-tartrate.
Boundary reactions, cytosol, leaves the system: 4-Hydroxy-benzyl alcohol.